Selenocysteinyl-tRNA(Sec) biosynthesis in Methanonatronarchaeum thermophilum

Class: Aminoacyl-tRNA biosynthesis. Proteins placed by automatic annotation (unreviewed entries).

Sub-pathway: L-seryl-tRNA(Sec) from L-serine and tRNA(Sec)
Step 1 of 1: serine--tRNA ligase (EC 6.1.1.11). Genes: AMET1_0276 (A0A1Y3GBL2)
  tRNA(Sec) + L-serine + ATP = L-seryl-tRNA(Sec) + AMP + diphosphate + H(+) [RHEA:42580]
  tRNA(Ser) + L-serine + ATP = L-seryl-tRNA(Ser) + AMP + diphosphate + H(+) [RHEA:12292]
